# Cell wall organisation > lignin > monolignol conjugation and polymerization > lignin laccase

Organism: Tarenaya hassleriana
Source: MapMan bin assignment (PLAZA 5.0)

Genes assigned to this bin (10):
THA.LOC104800682, THA.LOC104806523, THA.LOC104810729, THA.LOC104810824, THA.LOC104814851, THA.LOC104814854, THA.LOC104816217, THA.LOC104816561, THA.LOC104823387, THA.LOC104826315

Identifier: 21.6.2.2
Parent bin: Cell wall organisation > lignin > monolignol conjugation and polymerization
